# Meiosis - yeast - Drepanopeziza brunnea
KEGG pathway mbe04113
Organism: Drepanopeziza brunnea (Eukaryotes > Fungi > Ascomycetes > Leotiomycetes)
Derived from the reference map by orthology, which does not show that the pathway is active here.
Class: Cellular Processes > Cell growth and death

[Interactions and regulation (reference wiring, genes placed by orthology)]
  D-Glucose is linked to MBM_02954 [GNAI]/MBM_07697 [GNAI] (relation type not given).
  MBM_02954 [GNAI]/MBM_07697 [GNAI] activates MBM_01388 [adenylate cyclase].
  MBM_04305 [KRAS]/MBM_08084 [KRAS] activates MBM_01388 [adenylate cyclase].
  MBM_09742 [HRAD1] binds MBM_05526 [HRAD17].
  The complex of MBM_05008 [MAD2] + MBM_01602 [MAD1] inhibits the complex of MBM_09408 [APC1] group (MBM_09408 [APC1], MBM_01429 [APC2], MBM_00416 [APC3], MBM_02156 [APC4], MBM_00654 [APC5], MBM_06946 [APC6], MBM_06937 [APC8], MBM_02768 [APC10], MBM_04767 [APC11]) + MBM_09721 [CDC20].
  MBM_08138 [CDC28] activates MBM_00758 [SWI6] by phosphorylation.
  MBM_07991 [SWE1] inhibits MBM_08138 [CDC28] by phosphorylation.
  MBM_02389 [ESP1] inhibits the complex of MBM_00281 [SMC3] + MBM_10018 [SMC1] + MBM_09624 [REC8] + MBM_06988 [STAG1_2] and MBM_06103 [CDC14].
  MBM_06103 [CDC14] indirectly activates MBM_08138 [CDC28].
  MBM_02389 [ESP1] inhibits the complex of MBM_00281 [SMC3] + MBM_10018 [SMC1] + MBM_09624 [REC8] + MBM_06988 [STAG1_2].
  MBM_00355 [PKA]/MBM_07529 [PKA] inhibits MBM_00156 [RIM15] by phosphorylation.
  MBM_08138 [CDC28] activates MBM_02408 [CDC6] by phosphorylation.
  MBM_02408 [CDC6] binds MBM_06014 [ORC1] group (MBM_06014 [ORC1], MBM_08213 [ORC2], MBM_01406 [ORC3], MBM_01755 [ORC4], MBM_05488 [ORC5], MBM_06406 [ORC6]).
  MBM_06014 [ORC1] group binds MBM_06941 [MCM5] group (MBM_06941 [MCM5], MBM_08321 [MCM7], MBM_09900 [MCM4], MBM_04690 [MCM2], MBM_01601 [MCM3], MBM_03317 [MCM6]).
  The complex of MBM_02116 [PPP2R5] + MBM_02149 [PPP2R1]/MBM_01984 [PPP2C] indirectly activates MBM_09624 [REC8].
  MBM_01715 [CDC45] binds MBM_06941 [MCM5] group.
  The complex of MBM_06739 [CDC7] + MBM_06433 [DBF4] activates MBM_06941 [MCM5] group by phosphorylation.

[Genes]
  MBM_01388: adenylate cyclase [K01768; EC 4.6.1.1]
  MBM_01282: kinase domain containing protein [K02178; EC 2.7.11.1]
  MBM_06941: DNA replication licensing factor mcm5 [K02209; EC 5.6.2.3]
  MBM_08321: DNA replication licensing factor mcm7 [K02210; EC 5.6.2.3]
  MBM_09900: cell division control protein 54 [K02212; EC 5.6.2.3]
  MBM_02408: cell division control protein 6 [K02213]
  MBM_06739: serine/threonine protein kinase Hsk1 [K02214; EC 2.7.11.1]
  MBM_03411: MUS-58 protein [K02216; EC 2.7.11.1]
  MBM_06433: regulatory subunit for Cdc7p protein kinase [K02309]
  MBM_02389: cell division-associated protein bimb [K02365; EC 3.4.22.49]
  MBM_05008: mitotic spindle assembly checkpoint protein MAD2 [K02537]
  MBM_04690: DNA replication licensing factor mcm2 [K02540; EC 5.6.2.3]
  MBM_01601: MCM2/3/5 family protein [K02541; EC 5.6.2.3]
  MBM_03317: MCM2/3/5 family protein [K02542; EC 5.6.2.3]
  MBM_06014: origin recognition complex subunit 1 [K02603]
  MBM_08213: origin recognition complex subunit 2 [K02604]
  MBM_01406: origin recognition complex subunit 3 [K02605]
  MBM_01755: origin recognition complex subunit 4 [K02606]
  MBM_05488: origin recognition complex subunit 5 [K02607]
  MBM_06406: origin recognition complex subunit 6 [K02608]
  MBM_09742: repair protein Rad1/Rec1/Rad17 [K02830; EC 3.1.11.2]
  MBM_07991: protein kinase [K03114; EC 2.7.11.1]
  MBM_09408: anaphase-promoting complex subunit 1 [K03348]
  MBM_01429: anaphase-promoting complex subunit 2 [K03349]
  MBM_00416: anaphase-promoting complex subunit 3 [K03350]
  MBM_02156: anaphase-promoting complex subunit 4 [K03351]
  MBM_00654: anaphase-promoting complex subunit 5 [K03352]
  MBM_06946: anaphase-promoting complex subunit 6 [K03353]
  MBM_06937: anaphase-promoting complex subunit 8 [K03355]
  MBM_02768: anaphase-promoting complex subunit 10 [K03357]
  MBM_04767: anaphase-promoting complex subunit 11 [K03358]
  MBM_09721: cell division cycle 20, cofactor of APC complex [K03363]
  MBM_02149: protein phosphatase PP2A regulatory subunit A [K03456]
  MBM_00355: catalytic subunit of the PKA [K04345; EC 2.7.11.11]
  MBM_07529: cAMP-dependent protein kinase A [K04345; EC 2.7.11.11]
  MBM_01984: serine/threonine-protein phosphatase pp2a catalytic subunit [K04382; EC 3.1.3.16]
  MBM_08138: cell division control protein 2 [K04563; EC 2.7.11.22]
  MBM_02954: G protein alpha subunit [K04630]
  MBM_07697: guanine nucleotide-binding protein alpha subunit [K04630]
  MBM_09269: calcineurin-like phosphoesterase [K06269; EC 3.1.3.16]
  MBM_09437: serine/threonine-protein phosphatase PP1 [K06269; EC 3.1.3.16]
  MBM_01715: cell division control protein 45 [K06628]
  MBM_10018: structural maintenance of chromosome 1 [K06636]
  MBM_06103: dual specificity phosphatase [K06639; EC 3.1.3.16, 3.1.3.48]
  MBM_00758: regulatory protein SWI6 [K06648]
  MBM_05526: Rad17 cell cycle checkpoint protein [K06662]
  MBM_00281: structural maintenance of chromosome 3 (chondroitin sulfate proteoglycan 6) [K06669]
  MBM_06988: cohesin complex subunit SA-1/2 [K06671]
  MBM_01602: mitotic spindle assembly checkpoint protein MAD1 [K06679]
  MBM_05946: FAT domain-containing protein [K07203; EC 2.7.11.1]
  MBM_04305: hypothetical protein [K07827]
  MBM_08084: ras-2 protein [K07827]
  MBM_03440: putative glucose transporter rco-3 [K08139]
  MBM_04319: hexose transporter [K08139]
  MBM_05012: high-affinity glucose transporter [K08139]
  MBM_04666: meiotic recombination protein DMC1 [K10872]
  MBM_02695: meiotic recombination protein SPO11 [K10878]
  MBM_02116: protein phosphatase 2A regulatory B subunit [K11584]
  MBM_04651: serine threonine protein kinase [K12761; EC 2.7.11.1]
  MBM_00156: serine/threonine-protein kinase [K12767; EC 2.7.11.36]
  MBM_06560: meiosis-specific transcription factor NDT80 [K12769]
  MBM_09624: meiotic recombination protein REC8, fungi type [K12780]
